# Integrin signaling - Rosa chinensis (China rose)
KEGG pathway rcn04518
Organism: Rosa chinensis (China rose) (Eukaryotes > Plants > Eudicots > Rose family)
Derived from the reference map by orthology, which does not show that the pathway is active here.

## Interactions and regulation (reference wiring, genes placed by orthology)
112165997 [ILK] inhibits 112179491 [GSK3B]/112199316 [GSK3B] by phosphorylation.

## Genes
112165997: integrin-linked protein kinase 1 [K06272; EC 2.7.11.1]
112172302: rac-like GTP-binding protein RAC1 [K04392]
112173840: rac-like GTP-binding protein 5 [K04392]
112176621: rac-like GTP-binding protein 3 [K04392]
112180580: rac-like GTP-binding protein RAC2 [K04392]
112182353: rac-like GTP-binding protein ARAC7 [K04392]
112183291: rac-like GTP-binding protein RAC2 [K04392]
112184278: rac-like GTP-binding protein ARAC7 [K04392]
112187198: rac-like GTP-binding protein ARAC1 [K04392]
112189418: rac-like GTP-binding protein ARAC7 [K04392]
112190115: rac-like GTP-binding protein ARAC7 [K04392]
112195202: rac-like GTP-binding protein ARAC7 [K04392]
112179491: shaggy-related protein kinase kappa [K03083; EC 2.7.11.26]
112199316: cyclin-dependent kinase G-2 [K03083; EC 2.7.11.26]
112168819: serine/threonine-protein kinase TOR [K07203; EC 2.7.11.1]
